A KEGG organism pathway
Organism: Anopheles marshallii (Eukaryotes > Animals > Insects > Diptera)
Derived from the reference map by orthology, which does not show that the pathway is active here.
Only part of this genome's gene assignments is listed here.

Reactions
2-Oxo-3-hydroxy-4-phosphobutanoate <=> O-Phospho-4-hydroxy-L-threonine. O-Phospho-4-hydroxy-L-threonine + 2-Oxoglutarate <=> 2-Oxo-3-hydroxy-4-phosphobutanoate + L-Glutamate (R05085, EC 2.6.1.52). Catalysed by phosphoserine aminotransferase: 128719097.
Pyridoxine phosphate => Pyridoxal phosphate. Pyridoxine phosphate + Oxygen <=> Hydrogen peroxide + Pyridoxal phosphate (R00278, EC 1.4.3.5). Catalysed by pyridoxamine 5'-phosphate oxidase: 128719494.
Pyridoxal => Pyridoxal phosphate. ATP + Pyridoxal <=> ADP + Pyridoxal phosphate (R00174, EC 2.7.1.35). Catalysed by pyridoxine kinase: 128712170.
Pyridoxal phosphate => Pyridoxal. Pyridoxal phosphate + H2O <=> Pyridoxal + Orthophosphate (R00173, EC 3.1.3.74). Catalysed by pyridoxal phosphate phosphatase PHOSPHO2: 128707369.
Pyridoxine <=> Pyridoxal. Pyridoxine + Oxygen <=> Pyridoxal + Hydrogen peroxide (R01711, EC 1.4.3.5). Catalysed by pyridoxamine 5'-phosphate oxidase: 128719494.
Pyridoxine => Pyridoxine phosphate. ATP + Pyridoxine <=> ADP + Pyridoxine phosphate (R01909, EC 2.7.1.35). Catalysed by pyridoxine kinase: 128712170.
Pyridoxine phosphate => Pyridoxine. Pyridoxine + Orthophosphate <=> Pyridoxine phosphate + H2O (R01911, EC 3.1.3.74). Catalysed by pyridoxal phosphate phosphatase PHOSPHO2: 128707369.
Pyridoxamine phosphate => Pyridoxal phosphate. Pyridoxamine phosphate + H2O + Oxygen <=> Pyridoxal phosphate + Ammonia + Hydrogen peroxide (R00277, EC 1.4.3.5). Catalysed by pyridoxamine 5'-phosphate oxidase: 128719494.
Pyridoxamine <=> Pyridoxal. Pyridoxamine + H2O + Oxygen <=> Pyridoxal + Ammonia + Hydrogen peroxide (R01710, EC 1.4.3.5). Catalysed by pyridoxamine 5'-phosphate oxidase: 128719494.
Pyridoxamine => Pyridoxamine phosphate. ATP + Pyridoxamine <=> ADP + Pyridoxamine phosphate (R02493, EC 2.7.1.35). Catalysed by pyridoxine kinase: 128712170.
Pyridoxamine phosphate => Pyridoxamine. Pyridoxamine + Orthophosphate <=> Pyridoxamine phosphate + H2O (R02494, EC 3.1.3.74). Catalysed by pyridoxal phosphate phosphatase PHOSPHO2: 128707369.

This pathway is Vitamin B6 metabolism - Anopheles marshallii.
KEGG pathway amrs00750
Class: Metabolism > Metabolism of cofactors and vitamins
